Ribosome 30S subunit in Abiotrophia defectiva FDAARGOS 785

Genome GCF_013267415.1 (Bacilli); 21 of 21 orthologous groups present.

- RpsA, Ribosomal protein S1 (COG0539): FOC79_RS00620 (WP_023390833.1, 417 aa)
- RpsB, Ribosomal protein S2 (COG0052): FOC79_RS08605 (WP_035364286.1, 254 aa)
- RpsC, Ribosomal protein S3 (COG0092): FOC79_RS03480 (WP_023391478.1, 218 aa)
- RpsD, Ribosomal protein S4 or related protein (COG0522): FOC79_RS07860 (WP_023391913.1, 202 aa)
- RpsE, Ribosomal protein S5 (COG0098): FOC79_RS03425 (WP_023391468.1, 167 aa)
- RpsF, Ribosomal protein S6 (COG0360): FOC79_RS04055 (WP_023392585.1, 99 aa)
- RpsG, Ribosomal protein S7 (COG0049): FOC79_RS04495 (WP_023392495.1, 156 aa)
- RpsH, Ribosomal protein S8 (COG0096): FOC79_RS03440 (WP_023391471.1, 132 aa)
- RpsI, Ribosomal protein S9 (COG0103): FOC79_RS02835 (WP_035363993.1, 130 aa)
- RpsJ, Ribosomal protein S10 (COG0051): FOC79_RS03515 (WP_023391485.1, 102 aa)
- RpsK, Ribosomal protein S11 (COG0100): FOC79_RS03385 (WP_023391461.1, 131 aa)
- RpsL, Ribosomal protein S12 (COG0048): FOC79_RS04490 (WP_023392496.1, 137 aa)
- RpsM, Ribosomal protein S13 (COG0099): FOC79_RS03390 (WP_023391462.1, 120 aa)
- RpsN, Ribosomal protein S14 (COG0199): FOC79_RS03445 (WP_083316294.1, 61 aa)
- RpsO, Ribosomal protein S15P/S13E (COG0184): FOC79_RS00865 (WP_023390881.1, 89 aa)
- RpsP, Ribosomal protein S16 (COG0228): FOC79_RS00175 (WP_023390741.1, 87 aa)
- RpsQ, Ribosomal protein S17 (COG0186): FOC79_RS03465 (WP_023391475.1, 88 aa)
- RpsR, Ribosomal protein S18 (COG0238): FOC79_RS04045 (WP_023392587.1, 81 aa)
- RpsS, Ribosomal protein S19 (COG0185): FOC79_RS03490 (WP_035364047.1, 93 aa)
- RpsT, Ribosomal protein S20 (COG0268): FOC79_RS00580 (WP_035363821.1, 85 aa)
- RpsU, Ribosomal protein S21 (COG0828): FOC79_RS08445 (WP_035364261.1, 57 aa)
